MapMan bin: Protein modification > lipidation > glycophosphatidylinositol (GPI) anchor addition > GPI pre-assembly > mannosyltransferase-I complex > stabilizing component PIG-X
Species: Ananas comosus
Database: MapMan bin assignment (PLAZA 5.0)
Identifier: 18.3.4.1.3.2
Parent bin: Protein modification > lipidation > glycophosphatidylinositol (GPI) anchor addition > GPI pre-assembly > mannosyltransferase-I complex

Genes assigned to this bin (1):
- Aco002075
